Coenzyme A biosynthesis in Acetitomaculum ruminis DSM 5522

Class: Cofactor biosynthesis. Proteins placed by automatic annotation (unreviewed entries).

Sub-pathway: CoA from (R)-pantothenate
Step 1 of 5: pantothenate kinase (EC 2.7.1.33). Genes: coaX (SAMN05216249_10124, A0A1I0UY20), coaX (SAMN05216249_105125, A0A1I0X0U3)
  (R)-pantothenate + ATP = (R)-4'-phosphopantothenate + ADP + H(+) [RHEA:16373]
Step 3 of 5: phosphopantothenoylcysteine decarboxylase (EC 4.1.1.36); phosphopantothenate--cysteine ligase (CTP) (EC 6.3.2.5). Genes: coaBC (SAMN05216249_10125, A0A1I0UXK8)
  N-[(R)-4-phosphopantothenoyl]-L-cysteine + H(+) = (R)-4'-phosphopantetheine + CO2 [RHEA:16793]
  (R)-4'-phosphopantothenate + L-cysteine + CTP = N-[(R)-4-phosphopantothenoyl]-L-cysteine + CMP + diphosphate + H(+) [RHEA:19397]
Step 4 of 5: pantetheine-phosphate adenylyltransferase (EC 2.7.7.3). Genes: coaD (SAMN05216249_101227, A0A1I0VB70)
  (R)-4'-phosphopantetheine + ATP + H(+) = 3'-dephospho-CoA + diphosphate [RHEA:19801]
Step 5 of 5: dephospho-CoA kinase (EC 2.7.1.24). Genes: coaE (SAMN05216249_10791, A0A1I0XQZ3)
  3'-dephospho-CoA + ATP = ADP + CoA + H(+) [RHEA:18245]
